Target: Megf6
Organism: Rattus norvegicus (translated from human by orthology)
Evidence: text mining, prediction, high-throughput screens or automatic expansion of pathway diagrams; not curated as such by hand
Identifier: F1LLY1

Text-mined or predicted regulation:
- A0A8I5ZMQ8 regulates transcription of Megf6 [PAZAR, DoRothEA confidence D; PMID 20219941, 21795385]
- Mitf regulates transcription of Megf6 [PAZAR, DoRothEA confidence D; PMID 21258399]
- Transcription factors without a cited paper, each regulates transcription of Megf6: A6IUK8 [JASPAR, ReMap, DoRothEA confidence C]; A6JL60, Ascl1, Bhlhe40, Hsf1, Kdm5b, Klf5, Klf6, Max, Maz, Mnt, Myod1, Nr2f1, Setdb1, Snai2, Srebf2, Tbp, Tcf3, Thap1, Zbtb7a [ReMap, DoRothEA confidence D]; Egr1, Esr1, Fos, Foxa1 [PAZAR, DoRothEA confidence D]; Prdm14 [HOCOMOCO, PAZAR, ReMap, DoRothEA confidence B]; Tfap2c, Zfp263 [PAZAR, ReMap, DoRothEA confidence B]; Tp63 [HOCOMOCO, ReMap, DoRothEA confidence C]